Triacylglycerol biosynthesis in Mycobacterium shimoidei

Class: Glycerolipid metabolism. Proteins placed by automatic annotation (unreviewed entries).

Member: diacylglycerol O-acyltransferase (EC 2.3.1.20). Genes: MSP7336_01326 (A0A1E3TCM0), MSP7336_03081 (A0A1E3TFI6), MSP7336_02387 (A0A1E3THZ5), MSP7336_02378 (A0A1E3TI57), MSP7336_00842 (A0A375YUR6), MSP7336_02402 (A0A375YZ25), MSP7336_02791 (A0A375Z046), MSP7336_04639 (A0A375Z5A8)
  an acyl-CoA + a 1,2-diacyl-sn-glycerol = a triacyl-sn-glycerol + CoA [RHEA:10868]
